CTP biosynthesis via de novo pathway in Puniceicoccus vermicola

Class: Pyrimidine metabolism. Proteins placed by automatic annotation (unreviewed entries).

Sub-pathway: UDP from UMP (UMPK route)
Step 1 of 1: UMP kinase (EC 2.7.4.22). Genes: pyrH (H5P30_01380, A0A7X1E2F7)
  UMP + ATP = UDP + ADP [RHEA:24400]

Sub-pathway: CTP from UDP
Step 2 of 2: CTP synthase (glutamine hydrolyzing) (EC 6.3.4.2). Genes: pyrG (H5P30_04035, A0A7X1AW11)
  UTP + L-glutamine + ATP + H2O = CTP + L-glutamate + ADP + phosphate + 2 H(+) [RHEA:26426]
  L-glutamine + H2O = L-glutamate + NH4(+) [RHEA:15889]
  UTP + NH4(+) + ATP = CTP + ADP + phosphate + 2 H(+) [RHEA:16597]
